A KEGG organism pathway
Organism: Nocardia seriolae (Prokaryotes > Bacteria > Actinomycetota > Nocardia)
Genes are placed on KEGG's reference pathway by orthology. The organism may not use every step.

## Reactions
  UDP-N-acetyl-alpha-D-glucosamine => UDP-N-acetyl-3-(1-carboxyvinyl)-D-glucosamine. Phosphoenolpyruvate + UDP-N-acetyl-alpha-D-glucosamine <=> UDP-N-acetyl-3-(1-carboxyvinyl)-D-glucosamine + Orthophosphate (R00660, EC 2.5.1.7). Catalysed by UDP-N-acetylglucosamine 1-carboxyvinyltransferase: murA (NS506_07189).
  UDP-N-acetyl-3-(1-carboxyvinyl)-D-glucosamine => UDP-N-acetylmuramate. UDP-N-acetylmuramate + NAD+ <=> UDP-N-acetyl-3-(1-carboxyvinyl)-D-glucosamine + NADH + H+ (R03191, EC 1.3.1.98). Catalysed by UDP-N-acetylmuramate dehydrogenase: murB (NS506_00177).
  UDP-N-acetylmuramate => UDP-N-acetylmuramoyl-L-alanine. ATP + UDP-N-acetylmuramate + L-Alanine <=> ADP + Orthophosphate + UDP-N-acetylmuramoyl-L-alanine (R03193, EC 6.3.2.8). Catalysed by UDP-N-acetylmuramate--alanine ligase: murC (NS506_03355).
  UDP-N-acetylmuramoyl-L-alanine => UDP-N-acetylmuramoyl-L-alanyl-D-glutamate. ATP + UDP-N-acetylmuramoyl-L-alanine + D-Glutamate <=> ADP + Orthophosphate + UDP-N-acetylmuramoyl-L-alanyl-D-glutamate (R02783, EC 6.3.2.9). Catalysed by UDP-N-acetylmuramoylalanine--D-glutamate ligase: murD (NS506_03353).
  UDP-N-acetylmuramoyl-L-alanyl-gamma-D-glutamyl-L-lysine + D-Alanyl-D-alanine => UDPMurNAc(oyl-L-Ala-D-gamma-Glu-L-Lys-D-Ala-D-Ala). ATP + UDP-N-acetylmuramoyl-L-alanyl-gamma-D-glutamyl-L-lysine + D-Alanyl-D-alanine <=> ADP + Orthophosphate + UDPMurNAc(oyl-L-Ala-D-gamma-Glu-L-Lys-D-Ala-D-Ala) (R04573, EC 6.3.2.10). Catalysed by UDP-N-acetylmuramoyl-tripeptide--D-alanyl-D-alanine ligase: murF (NS506_03351).
  UDPMurNAc(oyl-L-Ala-D-gamma-Glu-L-Lys-D-Ala-D-Ala) + di-trans,poly-cis-Undecaprenyl phosphate => MurAc(oyl-L-Ala-D-gamma-Glu-L-Lys-D-Ala-D-Ala)-diphospho-undecaprenol. UDPMurNAc(oyl-L-Ala-D-gamma-Glu-L-Lys-D-Ala-D-Ala) + di-trans,poly-cis-Undecaprenyl phosphate <=> UMP + MurAc(oyl-L-Ala-D-gamma-Glu-L-Lys-D-Ala-D-Ala)-diphospho-undecaprenol (R05629, EC 2.7.8.13). Catalysed by phospho-N-acetylmuramoyl-pentapeptide-transferase: mraY (NS506_03352), NS506_04813, NS506_07420.
  MurAc(oyl-L-Ala-D-gamma-Glu-L-Lys-D-Ala-D-Ala)-diphospho-undecaprenol => Undecaprenyl-diphospho-N-acetylmuramoyl-(N-acetylglucosamine)-L-alanyl-gamma-D-glutamyl-L-lysyl-D-alanyl-D-alanine. MurAc(oyl-L-Ala-D-gamma-Glu-L-Lys-D-Ala-D-Ala)-diphospho-undecaprenol + UDP-N-acetyl-alpha-D-glucosamine <=> Undecaprenyl-diphospho-N-acetylmuramoyl-(N-acetylglucosamine)-L-alanyl-gamma-D-glutamyl-L-lysyl-D-alanyl-D-alanine + UDP (R05662, EC 2.4.1.227). Catalysed by UDP-N-acetylglucosamine--N-acetylmuramyl-(pentapeptide) pyrophosphoryl-undecaprenol N-acetylglucosamine transferase: murG (NS506_02712).
  Undecaprenyl-diphospho-N-acetylmuramoyl-(N-acetylglucosamine)-L-alanyl-gamma-D-glutamyl-L-lysyl-D-alanyl-D-alanine => Undecaprenyl-diphospho-N-acetylmuramoyl-(N-acetylglucosamine)-L-alanyl-D-isoglutaminyl-L-lysyl-D-alanyl-D-alanine. ATP + Undecaprenyl-diphospho-N-acetylmuramoyl-(N-acetylglucosamine)-L-alanyl-gamma-D-glutamyl-L-lysyl-D-alanyl-D-alanine + Ammonia <=> ADP + Orthophosphate + Undecaprenyl-diphospho-N-acetylmuramoyl-(N-acetylglucosamine)-L-alanyl-D-isoglutaminyl-L-lysyl-D-alanyl-D-alanine (R05030, EC 6.3.5.13). Catalysed by lipid II isoglutaminyl synthase (glutamine-hydrolysing): NS506_00949; lipid II isoglutaminyl synthase (glutamine-hydrolysing): murE (NS506_00948).
  UDP-N-acetylmuramoyl-L-alanyl-D-glutamate => UDP-N-acetylmuramoyl-L-alanyl-gamma-D-glutamyl-meso-2,6-diaminopimelate. ATP + UDP-N-acetylmuramoyl-L-alanyl-D-glutamate + meso-2,6-Diaminoheptanedioate <=> ADP + Orthophosphate + UDP-N-acetylmuramoyl-L-alanyl-gamma-D-glutamyl-meso-2,6-diaminopimelate (R02788, EC 6.3.2.13). Catalysed by UDP-N-acetylmuramoyl-L-alanyl-D-glutamate--2,6-diaminopimelate ligase: NS506_03350.
  UDP-N-acetylmuramoyl-L-alanyl-gamma-D-glutamyl-meso-2,6-diaminopimelate + D-Alanyl-D-alanine => UDP-N-acetylmuramoyl-L-alanyl-D-glutamyl-6-carboxy-L-lysyl-D-alanyl-D-alanine. ATP + UDP-N-acetylmuramoyl-L-alanyl-gamma-D-glutamyl-meso-2,6-diaminopimelate + D-Alanyl-D-alanine <=> ADP + Orthophosphate + UDP-N-acetylmuramoyl-L-alanyl-D-glutamyl-6-carboxy-L-lysyl-D-alanyl-D-alanine (R04617, EC 6.3.2.10). Catalysed by UDP-N-acetylmuramoyl-tripeptide--D-alanyl-D-alanine ligase: murF.
  UDP-N-acetylmuramoyl-L-alanyl-D-glutamyl-6-carboxy-L-lysyl-D-alanyl-D-alanine + di-trans,poly-cis-Undecaprenyl phosphate => Undecaprenyl-diphospho-N-acetylmuramoyl-L-alanyl-D-glutamyl-meso-2,6-diaminopimeloyl-D-alanyl-D-alanine. UDP-N-acetylmuramoyl-L-alanyl-D-glutamyl-6-carboxy-L-lysyl-D-alanyl-D-alanine + di-trans,poly-cis-Undecaprenyl phosphate <=> UMP + Undecaprenyl-diphospho-N-acetylmuramoyl-L-alanyl-D-glutamyl-meso-2,6-diaminopimeloyl-D-alanyl-D-alanine (R05630, EC 2.7.8.13). Catalysed by phospho-N-acetylmuramoyl-pentapeptide-transferase: mraY, NS506_04813, NS506_07420.
  Undecaprenyl-diphospho-N-acetylmuramoyl-L-alanyl-D-glutamyl-meso-2,6-diaminopimeloyl-D-alanyl-D-alanine => Undecaprenyl-diphospho-N-acetylmuramoyl-(N-acetylglucosamine)-L-alanyl-D-glutamyl-meso-2,6-diaminopimeloyl-D-alanyl-D-alanine. Undecaprenyl-diphospho-N-acetylmuramoyl-L-alanyl-D-glutamyl-meso-2,6-diaminopimeloyl-D-alanyl-D-alanine + UDP-N-acetyl-alpha-D-glucosamine <=> Undecaprenyl-diphospho-N-acetylmuramoyl-(N-acetylglucosamine)-L-alanyl-D-glutamyl-meso-2,6-diaminopimeloyl-D-alanyl-D-alanine + UDP (R05032, EC 2.4.1.227). Catalysed by UDP-N-acetylglucosamine--N-acetylmuramyl-(pentapeptide) pyrophosphoryl-undecaprenol N-acetylglucosamine transferase: murG.
  UDP-N-acetyl-3-(1-carboxyvinyl)-D-glucosamine => UDP-N-acetylmuramate. UDP-N-acetylmuramate + NADP+ <=> UDP-N-acetyl-3-(1-carboxyvinyl)-D-glucosamine + NADPH + H+ (R03192, EC 1.3.1.98). Catalysed by UDP-N-acetylmuramate dehydrogenase: murB.
  D-Alanine <=> D-Alanyl-D-alanine. ATP + 2 D-Alanine <=> ADP + Orthophosphate + D-Alanyl-D-alanine (R01150, EC 6.3.2.4). Catalysed by D-alanine-D-alanine ligase: NS506_06548.
  trans,trans-Farnesyl diphosphate => di-trans,poly-cis-Undecaprenyl diphosphate. trans,trans-Farnesyl diphosphate + 8 Isopentenyl diphosphate <=> di-trans,poly-cis-Undecaprenyl diphosphate + 8 Diphosphate (R06447, EC 2.5.1.31). Catalysed by undecaprenyl diphosphate synthase: uppS (NS506_02883).
  di-trans,poly-cis-Undecaprenyl diphosphate => di-trans,poly-cis-Undecaprenyl phosphate. di-trans,poly-cis-Undecaprenyl diphosphate + H2O <=> di-trans,poly-cis-Undecaprenyl phosphate + Orthophosphate (R05627, EC 3.6.1.27). Catalysed by undecaprenyl-diphosphatase: NS506_04744, bacA (NS506_01552).

## Other genes on the map
  NS506_03349: Penicillin-binding protein PbpB [K03587; EC 3.4.16.4]
  NS506_00658: Peptidoglycan glycosyltransferase [K05364]
  dacC (NS506_04667): Serine-type D-Ala-D-Ala carboxypeptidase [K07258; EC 3.4.16.4]
  NS506_07365: Serine-type D-Ala-D-Ala carboxypeptidase [K07258; EC 3.4.16.4]
  NS506_00348: hypothetical protein [K07259; EC 3.4.16.4, 3.4.21.-]
  NS506_05164: hypothetical protein [K07260; EC 3.4.17.14]

Name of this pathway: Peptidoglycan biosynthesis - Nocardia seriolae
KEGG pathway nsr00550
Class: Metabolism > Glycan biosynthesis and metabolism

Peptidoglycan is a macromolecule made of long aminosugar strands cross-linked by short peptides. It forms the cell wall in bacteria surrounding the cytoplasmic membrane. The glycan strands are typically comprised of repeating N-acetylglucosamine (GlcNAc) and N-acetylmuramic acid (MurNAc) disaccharides. Each MurNAc is linked to a peptide of three to five amino acid residues. Disaccharide subunits are first assembled on the cytoplasmic side of the bacterial membrane on a polyisoprenoid anchor (lipid I and II). Polymerization of disaccharide subunits by transglycosylases and cross-linking of glycan strands by transpeptidases occur on the other side of the membrane. Bacterial cell wall biosynthesis inhibitors form a major class of antibiotics.
